Thymidylate biosynthesis in Haemophilus ducreyi 35000HP

Genome GCF_000007945.1 (Gammaproteobacteria); 5 of 7 orthologous groups present.

- NrdD, Anaerobic ribonucleoside-triphosphate reductase (COG1328; EC 1.1.98.6): HD_RS01625 (WP_010944414.1, 593 aa)
  a ribonucleoside 5'-triphosphate + formate + H(+) = a 2'-deoxyribonucleoside 5'-triphosphate + CO2 + H2O
- Dcd, dCTP deaminase (COG0717; EC 3.5.4.13): HD_RS06785 (WP_010945465.1, 194 aa)
  dCTP + H2O + H(+) = dUTP + NH4(+)
- Dut, dUTP pyrophosphatase (dUTPase) (COG0756; EC 3.6.1.23): HD_RS02980 (WP_041603414.1, 151 aa)
  dUTP + H2O = dUMP + diphosphate + H(+)
- ThyA, Thymidylate synthase (COG0207; EC 2.1.1.45): HD_RS04140 (WP_010944934.1, 283 aa)
  dUMP + (6R)-5,10-methylene-5,6,7,8-tetrahydrofolate = 7,8-dihydrofolate + dTMP
- Tmk, Thymidylate kinase (COG0125; EC 2.7.4.9): HD_RS07925 (WP_041603579.1, 209 aa)
  dTMP + ATP = dTDP + ADP
Not found in this genome: Dut2 (COG4508), ThyX (COG1351)
